FMN biosynthesis in Nocardioides psychrotolerans

Class: Cofactor biosynthesis. Proteins placed by automatic annotation (unreviewed entries).

Sub-pathway: FMN from riboflavin (ATP route)
Step 1 of 1: riboflavin kinase (EC 2.7.1.26); FAD synthase (EC 2.7.7.2). Genes: SAMN05216561_102317 (A0A1I3D2D5)
  riboflavin + ATP = FMN + ADP + H(+) [RHEA:14357]
  FMN + ATP + H(+) = FAD + diphosphate [RHEA:17237]
